Organism: Poseidonocella pacifica. Proteins placed by automatic annotation (unreviewed entries).

Sub-pathway: lipid IV(A) from (3R)-3-hydroxytetradecanoyl-[acyl-carrier-protein] and UDP-N-acetyl-alpha-D-glucosamine
Step 1 of 6: acyl-[acyl-carrier-protein]--UDP-N-acetylglucosamine O-acyltransferase (EC 2.3.1.129). Genes: lpxA (SAMN05421688_0939, A0A1I0VSH1)
  a (3R)-hydroxyacyl-[ACP] + UDP-N-acetyl-alpha-D-glucosamine = a UDP-3-O-[(3R)-3-hydroxyacyl]-N-acetyl-alpha-D-glucosamine + holo-[ACP] [RHEA:67812]
Step 2 of 6: UDP-3-O-acyl-N-acetylglucosamine deacetylase (EC 3.5.1.108). Genes: lpxC (SAMN05421688_1017, A0A1I0VUX8)
  a UDP-3-O-[(3R)-3-hydroxyacyl]-N-acetyl-alpha-D-glucosamine + H2O = a UDP-3-O-[(3R)-3-hydroxyacyl]-alpha-D-glucosamine + acetate [RHEA:67816]
Step 6 of 6: tetraacyldisaccharide 4'-kinase (EC 2.7.1.130). Genes: lpxK (SAMN05421688_1529, A0A1I0WKD4)
  a lipid A disaccharide + ATP = a lipid IVA + ADP + H(+) [RHEA:67840]

Pathway: lipid IV(A) biosynthesis (glycolipid biosynthesis) in Poseidonocella pacifica.
